Target: Dok6
Organism: Mus musculus (translated from human by orthology)
Identifier: Q2MHE5
Protein name: Docking protein 6

Regulation collected from pathway and interaction resources:
1. Ret (Proto-oncogene tyrosine-protein kinase receptor Ret) activates Dok6 [HPRD, PhosphoPoint, SIGNOR, SignaLink3, Wang; PMID 15286081, 18988627, 21071413, 23331499]
2. Egfr (Epidermal growth factor receptor) acts on Dok6 [DOMINO, PhosphoPoint, SPIKE; PMID 16273093]
3. Erbb2 (Receptor tyrosine-protein kinase erbB-2) acts on Dok6 [DOMINO, PhosphoPoint, SPIKE; PMID 16273093]
4. Signalling regulators without a cited paper, each activates Dok6: Src [Wang]